A KEGG organism pathway
Organism: Methanosarcina barkeri MS (Prokaryotes > Archaea > Methanobacteriota > Methanosarcina)
Genes are placed on KEGG's reference pathway by orthology. The organism may not use every step.

[Genes]
MSBRM_2590: Preprotein translocase secY subunit [K03076]
MSBRM_0144: Protein-export membrane protein SecD [K03072]
MSBRM_0143: Protein-export membrane protein SecF [K03074]
MSBRM_0077: Signal recognition particle, subunit Ffh SRP54 [K03106; EC 3.6.5.4]
MSBRM_3029: Signal recognition particle 54 kDa protein [K03110]
MSBRM_3179: Preprotein translocase subunit SecE [K07342]
MSBRM_0370: Signal recognition particle SEC65 subunit [K03105]
MSBRM_1380: Twin-arginine translocation protein TatA [K03116]
MSBRM_1381: Twin-arginine translocation protein TatA [K03116]
MSBRM_1382: Twin-arginine translocation protein TatC [K03118]
MSBRM_1383: Twin-arginine translocation protein TatC [K03118]
MSBRM_2336: Signal peptidase I [K13280; EC 3.4.21.89]
MSBRM_2344: Signal peptidase I [K13280; EC 3.4.21.89]
MSBRM_3490: Signal peptidase I [K13280; EC 3.4.21.89]

This pathway is Protein export - Methanosarcina barkeri MS.
KEGG pathway mby03060
Class: Genetic Information Processing > Folding, sorting and degradation
